Organism: Hymenobacter wooponensis. Proteins placed by automatic annotation (unreviewed entries).

Sub-pathway: L-asparagine from L-aspartate (ammonia route)
Step 1 of 1: aspartate--ammonia ligase (EC 6.3.1.1). Genes: asnA (EU557_15795, A0A4Z0MK01)
  L-aspartate + NH4(+) + ATP = L-asparagine + AMP + diphosphate + H(+) [RHEA:11372]

Pathway: L-asparagine biosynthesis (amino-acid biosynthesis) in Hymenobacter wooponensis.
